Gut microbiome atlas model msp_0889: Pentose and glucuronate interconversions
Organism: unclassified Phascolarctobacterium (metagenomic species pangenome msp_0889)
6 reactions.
The model file names no subsystems; reactions are grouped by the subsystem or pathway that their identifiers have in BiGG, VMH, KEGG or MetaCyc, so a group may be only a fragment of its pathway.

reaction | equation | compartment | EC | gene rule | PMID
rxn00196: 2,5-dioxopentanoate:NADP+ 5-oxidoreductase | H2O + NADP + 2,5-Dioxopentanoate -> NADPH + 2-Oxoglutarate + 2 H+ | cytosol | 1.2.1.26 | - | -
rxn00213: UTP:alpha-D-glucose-1-phosphate uridylyltransferase | UTP + Glucose-1-phosphate <-> PPi + UDP-glucose | cytosol | 2.7.7.9 | - | -
rxn01124: 2-Dehydro-3-deoxy-D-gluconate:NAD+ 5-oxidoreductase | NADH + H+ + 2,5-Diketo-3-deoxy-D-gluconate -> NAD + 2-keto-3-deoxygluconate | cytosol | 1.1.1.125, 1.1.1.127 | - | -
rxn01199: ATP:D-xylulose 5-phosphotransferase | ATP + D-Lyxulose -> ADP + D-Xylulose5-phosphate | cytosol | 2.7.1.17 | - | -
rxn01390: ATP:L-rhamnulose 1-phosphotransferase | ATP + L-Lyxulose <-> ADP + L-Xylulose 1-phosphate | cytosol | 2.7.1.5 | - | -
rxn01775: D-Mannonate:NAD+ 5-oxidoreductase | NAD + D-Mannonate <-> NADH + H+ + D-Fructuronate | cytosol | 1.1.1.57 | - | -